Pathway: Glutathione metabolism - Pseudomonas abietaniphila
KEGG pathway pabn00480
Organism: Pseudomonas abietaniphila (Prokaryotes > Bacteria > other Gammaproteobacteria > Pseudomonas)
Projected from a reference pathway through KEGG orthologs, so not all of it need apply to this organism.
Only part of this genome's gene assignments is listed here.
Class: Metabolism > Metabolism of other amino acids

Glutathione biosynthesis, glutamate => glutathione (module M00118, complete in this genome):
(1) L-Glutamate => gamma-L-Glutamyl-L-cysteine. ATP + L-Glutamate + L-Cysteine <=> ADP + Orthophosphate + gamma-L-Glutamyl-L-cysteine (R00894, EC 6.3.2.2). Catalysed by glutamate---cysteine ligase: gshA (ABDX87_15050).
(2) gamma-L-Glutamyl-L-cysteine => Glutathione. ATP + gamma-L-Glutamyl-L-cysteine + Glycine <=> ADP + Orthophosphate + Glutathione (R00497, EC 6.3.2.3). Catalysed by glutathione synthase: gshB (ABDX87_12405).

Further reactions:
NADPH + Glutathione disulfide => NADP+ + Glutathione. 2 Glutathione + NADP+ <=> Glutathione disulfide + NADPH + H+ (R00115, EC 1.8.1.7). Catalysed by glutathione reductase (NADPH): gorA (ABDX87_26780).
Cys-Gly => Glycine + L-Cysteine. Cys-Gly + H2O <=> L-Cysteine + Glycine (R00899, EC 3.4.11.2). Catalysed by aminopeptidase N: pepN (ABDX87_05475).
R-S-Cysteinylglycine => S-Substituted L-cysteine + Glycine. R-S-Cysteinylglycine + H2O <=> S-Substituted L-cysteine + Glycine (R04951, EC 3.4.11.2). Catalysed by aminopeptidase N: pepN.
NADP+ => NADPH. 6-Phospho-D-gluconate + NADP+ <=> D-Ribulose 5-phosphate + CO2 + NADPH + H+ (R01528, EC 1.1.1.44). Catalysed by 6-phosphogluconate dehydrogenase: gnd (ABDX87_26725).
NADP+ => NADPH. beta-D-Glucose 6-phosphate + NADP+ <=> D-Glucono-1,5-lactone 6-phosphate + NADPH + H+ (R02736, EC 1.1.1.363, 1.1.1.49). Catalysed by glucose-6-phosphate 1-dehydrogenase: zwf (ABDX87_08965), zwf (ABDX87_26730).

Modules complete in this genome:
Glutathione biosynthesis, glutamate => glutathione (M00118)
